L-serine biosynthesis in Chlorogloeopsis fritschii PCC 6912

Class: Amino-acid biosynthesis. Proteins placed by automatic annotation (unreviewed entries).

Sub-pathway: L-serine from 3-phospho-D-glycerate
Step 1 of 3: phosphoglycerate dehydrogenase (EC 1.1.1.95); 2-oxoglutarate reductase (EC 1.1.1.399). Genes: serA (PCC6912_58350, A0A3S0XN19)
  (2R)-3-phosphoglycerate + NAD(+) = 3-phosphooxypyruvate + NADH + H(+) [RHEA:12641]
  (R)-2-hydroxyglutarate + NAD(+) = 2-oxoglutarate + NADH + H(+) [RHEA:49612]
Step 2 of 3: phosphoserine transaminase (EC 2.6.1.52). Genes: PCC6912_63250 (A0A433MWN1)
  O-phospho-L-serine + 2-oxoglutarate = 3-phosphooxypyruvate + L-glutamate [RHEA:14329]
